Protein biosynthesis > organelle machinery > plastidial ribosome > large ribosomal subunit proteome > component psRPL11
Chlamydomonas reinhardtii, MapMan bin assignment (PLAZA 5.0)

Identifier: 17.7.2.1.9
Parent bin: Protein biosynthesis > organelle machinery > plastidial ribosome > large ribosomal subunit proteome

Genes assigned to this bin (1):
- CHLRE_10g423650v5 (uncharacterized protein)
